Heme O biosynthesis in Haloferax litoreum

Class: Porphyrin-containing compound metabolism. Proteins placed by automatic annotation (unreviewed entries).

Sub-pathway: heme O from protoheme
Step 1 of 1: heme o synthase (EC 2.5.1.141). Genes: ctaB (GJR96_00095, A0A6A8GC60)
  heme b + (2E,6E)-farnesyl diphosphate + H2O = Fe(II)-heme o + diphosphate [RHEA:28070]
